EMBL GEMs Nonlabens marinus S1 08: Murein Biosynthesis
Organism: Nonlabens marinus S1 08
12 reactions and 5 genes.
The model file names no subsystems; reactions are grouped by the subsystem or pathway that their identifiers have in BiGG, VMH, KEGG or MetaCyc, so a group may be only a fragment of its pathway.

1. N-Acetylneuraminate pyruvate-lyase, EC 2.5.1.56
   N-Acetyl-D-mannosamine + H2O + Phosphoenolpyruvate => N-Acetylneuraminate + Phosphate  (cytosol)
   Genes: WP_041497254.1

2. Murein D,D-carboxypeptidase (murein5p3p) (periplasm), EC 3.4.16.4
   H2O + Two linked disacharide pentapeptide and tripeptide murein units (uncrosslinked, middle of chain) => D-Alanine + Two linked disacharide tetrapeptide and tripeptide murein units (uncrosslinked, middle of chain)  (periplasm)

3. Murein L,D-carboxypeptidase (murein4p3p) (periplasm), EC 3.4.17.13
   H2O + Two linked disacharide tetrapeptide and tripeptide murein units (uncrosslinked, middle of chain) => D-Alanine + Two linked disacharide tripeptide murein units (uncrosslinked, middle of chain)  (periplasm)

4. Murein L,D-carboxypeptidase (murein4p4p) (periplasm), EC 3.4.17.13
   H2O + Two linked disacharide tetrapeptide murein units (uncrosslinked, middle of chain) => D-Alanine + Two linked disacharide tetrapeptide and tripeptide murein units (uncrosslinked, middle of chain)  (periplasm)

5. Murein polymerizing transglycosylase
   2 Undecaprenyl-diphospho-N-acetylmuramoyl-(N-acetylglucosamine)-L-ala-D-glu-meso-2,6-diaminopimeloyl-D-ala-D-ala [cytosol] => 2 H+ [cytosol] + 2 Undecaprenyl diphosphate [cytosol] + Two linked disacharide pentapeptide murein units (uncrosslinked, middle of chain) [periplasm]
   Genes: WP_041495067.1 or WP_041495696.1 or WP_052476633.1

6. Murein crosslinking transpeptidase 1A:(A2pm->D-ala) (periplasm)
   Two linked disacharide pentapeptide murein units (uncrosslinked, middle of chain) => D-Alanine + Two disacharide linked murein units, pentapeptide crosslinked tetrapeptide (A2pm->D-ala) (middle of chain)  (periplasm)
   Genes: WP_052476633.1 or WP_052476805.1

7. Murein D,D-carboxypeptidase (murein5px4p) (periplasm), EC 3.4.16.4
   H2O + Two disacharide linked murein units, pentapeptide crosslinked tetrapeptide (A2pm->D-ala) (middle of chain) => D-Alanine + Two disacharide linked murein units, tetrapeptide corsslinked tetrapeptide (A2pm->D-ala) (middle of chain)  (periplasm)

8. Murein crosslinking transpeptidase 1B:(A2pm->A2pm) (periplasm)
   Two linked disacharide pentapeptide murein units (uncrosslinked, middle of chain) => D-Alanyl-D-alanine + Two disacharide linked murein units, pentapeptide corsslinked tripeptide (A2pm->A2pm) (middle of chain)  (periplasm)
   Genes: WP_052476633.1 or WP_052476805.1

9. Murein L,D-carboxypeptidase (murein5px3p) (periplasm), EC 3.4.17.13
   H2O + Two disacharide linked murein units, pentapeptide corsslinked tripeptide (A2pm->A2pm) (middle of chain) => D-Alanyl-D-alanine + Two disacharide linked murein units, tripeptide crosslinked tripeptide (A2pm->A2pm) (middle of chain)  (periplasm)

10. Murein polymerizing transglycosylase 2 (three linked units)
   Undecaprenyl-diphospho-N-acetylmuramoyl-(N-acetylglucosamine)-L-ala-D-glu-meso-2,6-diaminopimeloyl-D-ala-D-ala [cytosol] + Two linked disacharide pentapeptide murein units (uncrosslinked, middle of chain) [periplasm] => H+ [cytosol] + Undecaprenyl diphosphate [cytosol] + Three linked disacharide pentapeptide murein units (uncrosslinked, middle of chain) [periplasm]
   Genes: WP_052476633.1

11. Murein crosslinking transpeptidase 1A:(A2pm->D-ala) (periplasm)
   Three linked disacharide pentapeptide murein units (uncrosslinked, middle of chain) => 2 D-Alanine + Three disacharide linked murein units (pentapeptide crosslinked tetrapeptide (A2pm->D-ala) tetrapeptide corsslinked tetrapeptide (A2pm->D-ala)) (middle of chain)  (periplasm)
   Genes: WP_052476633.1 or WP_052476805.1

12. Murein D,D-carboxypeptidase (murein5px4px4p) (periplasm), EC 3.4.16.4
   H2O + Three disacharide linked murein units (pentapeptide crosslinked tetrapeptide (A2pm->D-ala) tetrapeptide corsslinked tetrapeptide (A2pm->D-ala)) (middle of chain) => D-Alanine + Three disacharide linked murein units (tetrapeptide crosslinked tetrapeptide (A2pm->D-ala) & tetrapeptide corsslinked tetrapeptide (A2pm->D-ala)) (middle of chain)  (periplasm)

Genes: WP_041497254.1, WP_052476633.1, WP_052476805.1, WP_041495067.1, WP_041495696.1